Benzoate degradation - Pectobacterium aquaticum
KEGG pathway paqu00362
Organism: Pectobacterium aquaticum (Prokaryotes > Bacteria > Enterobacteria > Pectobacterium)
Projected from a reference pathway through KEGG orthologs, so not all of it need apply to this organism.
Class: Metabolism > Xenobiotics biodegradation and metabolism

[Reactions]
* Cyclohexane-1-carboxylate => trans-4-Hydroxycyclohexanecarboxylate. Cyclohexane-1-carboxylate + 2 Reduced ferredoxin + Oxygen + 2 H+ <=> trans-4-Hydroxycyclohexanecarboxylate + 2 Oxidized ferredoxin + H2O (R13327, EC 1.14.15.40). Catalysed by ferredoxin, 2Fe-2S: fdx (DMB82_0006150).
* 4-Hydroxy-2-oxopentanoate => Acetaldehyde + Pyruvate. Acetaldehyde + Pyruvate <=> 4-Hydroxy-2-oxopentanoate (R00750, EC 4.1.3.39). Catalysed by 4-hydroxy 2-oxovalerate aldolase: DMB82_0020230.
* 2-Hydroxymuconate <=> gamma-Oxalocrotonate (R03966, EC 5.3.2.6). Catalysed by 4-oxalocrotonate tautomerase: pptA (DMB82_0010765), DMB82_0016520.
* 3-Oxoadipyl-CoA => Succinyl-CoA + Acetyl-CoA. Succinyl-CoA + Acetyl-CoA <=> CoA + 3-Oxoadipyl-CoA (R00829, EC 2.3.1.16). Catalysed by acetyl-CoA acyltransferase: fadI (DMB82_0007215), fadA (DMB82_0018130).
* 3-Hydroxypimeloyl-CoA => 3-Oxopimeloyl-CoA. 3-Hydroxypimeloyl-CoA + NAD+ <=> 3-Oxopimeloyl-CoA + NADH + H+ (R05305, EC 1.1.1.35). Catalysed by 3-hydroxyacyl-CoA dehydrogenase / enoyl-CoA hydratase / 3-hydroxybutyryl-CoA epimerase: fadJ (DMB82_0007220); 3-hydroxyacyl-CoA dehydrogenase / enoyl-CoA hydratase / 3-hydroxybutyryl-CoA epimerase / enoyl-CoA isomerase: fadB (DMB82_0018125).
* 3-Oxopimeloyl-CoA => Glutaryl-CoA. 3-Oxopimeloyl-CoA + CoA <=> Glutaryl-CoA + Acetyl-CoA (R05586, EC 2.3.1.16). Catalysed by acetyl-CoA acyltransferase: fadI, fadA.
* Crotonoyl-CoA => (S)-3-Hydroxybutanoyl-CoA. (S)-3-Hydroxybutanoyl-CoA <=> Crotonoyl-CoA + H2O (R03026, EC 4.2.1.17). Catalysed by 3-hydroxyacyl-CoA dehydrogenase / enoyl-CoA hydratase / 3-hydroxybutyryl-CoA epimerase: fadJ; 3-hydroxyacyl-CoA dehydrogenase / enoyl-CoA hydratase / 3-hydroxybutyryl-CoA epimerase / enoyl-CoA isomerase: fadB.
* Acetoacetyl-CoA => Acetyl-CoA. 2 Acetyl-CoA <=> CoA + Acetoacetyl-CoA (R00238, EC 2.3.1.16). Catalysed by acetyl-CoA acyltransferase: fadI, fadA.
